Pathway: Terpenoid backbone biosynthesis - Candidatus Sodalis pierantonii
KEGG pathway pes00900
Organism: Candidatus Sodalis pierantonii (Prokaryotes > Bacteria > Enterobacteria > Sodalis)
Projected from a reference pathway through KEGG orthologs, so not all of it need apply to this organism.
Class: Metabolism > Metabolism of terpenoids and polyketides

Terpenoids, also known as isoprenoids, are a large class of natural products consisting of isoprene (C5) units. There are two biosynthetic pathways, the mevalonate pathway and the non-mevalonate pathway or the MEP/DOXP pathway, for the terpenoid building blocks: isopentenyl diphosphate (IPP) and dimethylallyl diphosphate (DMAPP). The action of prenyltransferases then generates higher-order building blocks: geranyl diphosphate (GPP), farsenyl diphosphate (FPP), and geranylgeranyl diphosphate (GGPP), which are the precursors of monoterpenoids (C10), sesquiterpenoids (C15), and diterpenoids (C20), respectively. Condensation of these building blocks gives rise to the precursors of sterols (C30) and carotenoids (C40). The MEP/DOXP pathway is absent in higher animals and fungi, but in green plants the MEP/DOXP and mevalonate pathways co-exist in separate cellular compartments. The MEP/DOXP pathway, operating in the plastids, is responsible for the formation of essential oil monoterpenes and linalyl acetate, some sesquiterpenes, diterpenes, and carotenoids and phytol. The mevalonate pathway, operating in the cytosol, gives rise to triterpenes, sterols, and most sesquiterpenes.

C5 isoprenoid biosynthesis, non-mevalonate pathway (module M00096, partly present):
Step 1: D-Glyceraldehyde 3-phosphate + Pyruvate <=> 1-Deoxy-D-xylulose 5-phosphate. Pyruvate + D-Glyceraldehyde 3-phosphate <=> 1-Deoxy-D-xylulose 5-phosphate + CO2 (R05636, EC 2.2.1.7). Catalysed by 1-deoxy-D-xylulose-5-phosphate synthase: dxs (SOPEG_4022).
Step 2: 1-Deoxy-D-xylulose 5-phosphate => 2-C-Methyl-D-erythritol 4-phosphate. 2-C-Methyl-D-erythritol 4-phosphate + NADP+ <=> 1-Deoxy-D-xylulose 5-phosphate + NADPH + H+ (R05688, EC 1.1.1.267). Catalysed by 1-deoxy-D-xylulose-5-phosphate reductoisomerase: dxr (SOPEG_3395).
Step 3: 2-C-Methyl-D-erythritol 4-phosphate => 4-(Cytidine 5'-diphospho)-2-C-methyl-D-erythritol. 2-C-Methyl-D-erythritol 4-phosphate + CTP <=> 4-(Cytidine 5'-diphospho)-2-C-methyl-D-erythritol + Diphosphate (R05633, EC 2.7.7.60). Catalysed by 2-C-methyl-D-erythritol 4-phosphate cytidylyltransferase: ispD (SOPEG_1025).
Step 4: 4-(Cytidine 5'-diphospho)-2-C-methyl-D-erythritol => 2-Phospho-4-(cytidine 5'-diphospho)-2-C-methyl-D-erythritol. 4-(Cytidine 5'-diphospho)-2-C-methyl-D-erythritol + ATP <=> 2-Phospho-4-(cytidine 5'-diphospho)-2-C-methyl-D-erythritol + ADP (R05634, EC 2.7.1.148). Catalysed by 4-diphosphocytidyl-2-C-methyl-D-erythritol kinase: ispE (SOPEG_2483).
Step 5: 2-Phospho-4-(cytidine 5'-diphospho)-2-C-methyl-D-erythritol => 2-C-Methyl-D-erythritol 2,4-cyclodiphosphate. 2-Phospho-4-(cytidine 5'-diphospho)-2-C-methyl-D-erythritol <=> 2-C-Methyl-D-erythritol 2,4-cyclodiphosphate + CMP (R05637, EC 4.6.1.12). Catalysed by 2-C-methyl-D-erythritol 2,4-cyclodiphosphate synthase: ispF (SOPEG_1026).
Step 6: 2-C-Methyl-D-erythritol 2,4-cyclodiphosphate => 1-Hydroxy-2-methyl-2-butenyl 4-diphosphate. 2-C-Methyl-D-erythritol 2,4-cyclodiphosphate + 2 Reduced ferredoxin <=> 1-Hydroxy-2-methyl-2-butenyl 4-diphosphate + H2O + 2 Oxidized ferredoxin (R08689, EC 1.17.7.1). Catalysed by (E)-4-hydroxy-3-methylbut-2-enyl-diphosphate synthase: ispG (SOPEG_3103). Alternatively: 1-Hydroxy-2-methyl-2-butenyl 4-diphosphate + H2O + Oxidized flavodoxin <=> 2-C-Methyl-D-erythritol 2,4-cyclodiphosphate + Reduced flavodoxin (R10859, EC 1.17.7.3). Catalysed by (E)-4-hydroxy-3-methylbut-2-enyl-diphosphate synthase: ispG.
Step 7: 1-Hydroxy-2-methyl-2-butenyl 4-diphosphate => Isopentenyl diphosphate. 1-Hydroxy-2-methyl-2-butenyl 4-diphosphate + 2 Reduced ferredoxin + 2 H+ <=> Isopentenyl diphosphate + 2 Oxidized ferredoxin + H2O (R05884, EC 1.17.7.4). Catalysed by 4-hydroxy-3-methylbut-2-en-1-yl diphosphate reductase: ispH (SOPEG_1371).
Step 8: Isopentenyl diphosphate <=> Dimethylallyl diphosphate. Reaction R01123. No gene is listed for this step.

C10-C20 isoprenoid biosynthesis, bacteria (module M00364, partly present):
Step 1: Dimethylallyl diphosphate + Isopentenyl diphosphate => Geranyl diphosphate. Dimethylallyl diphosphate + Isopentenyl diphosphate <=> Diphosphate + Geranyl diphosphate (R01658, EC 2.5.1.1). Catalysed by farnesyl diphosphate synthase: ispA (SOPEG_4021).
Step 2: Geranyl diphosphate + Isopentenyl diphosphate => trans,trans-Farnesyl diphosphate. Geranyl diphosphate + Isopentenyl diphosphate <=> Diphosphate + trans,trans-Farnesyl diphosphate (R02003, EC 2.5.1.10). Catalysed by farnesyl diphosphate synthase: ispA.
Step 3: trans,trans-Farnesyl diphosphate + Isopentenyl diphosphate => Geranylgeranyl diphosphate. Reaction R02061. No gene is listed for this step.

Further reactions:
trans-Anhydromevalonate 5-phosphate => Isopentenyl phosphate. trans-Anhydromevalonate 5-phosphate <=> Isopentenyl phosphate + CO2 (R12895, EC 4.1.1.126). Catalysed by flavin prenyltransferase: ubiX2 (SOPEG_2868).
1-Hydroxy-2-methyl-2-butenyl 4-diphosphate => Dimethylallyl diphosphate. Dimethylallyl diphosphate + 2 Oxidized ferredoxin + H2O <=> 1-Hydroxy-2-methyl-2-butenyl 4-diphosphate + 2 Reduced ferredoxin + 2 H+ (R08210, EC 1.17.7.4). Catalysed by 4-hydroxy-3-methylbut-2-en-1-yl diphosphate reductase: ispH.
trans,trans-Farnesyl diphosphate => di-trans,poly-cis-Undecaprenyl diphosphate. trans,trans-Farnesyl diphosphate + 8 Isopentenyl diphosphate <=> di-trans,poly-cis-Undecaprenyl diphosphate + 8 Diphosphate (R06447, EC 2.5.1.31). Catalysed by undecaprenyl diphosphate synthase: ispU (SOPEG_3394).
trans,trans-Farnesyl diphosphate => all-trans-Octaprenyl diphosphate. trans,trans-Farnesyl diphosphate + 5 Isopentenyl diphosphate <=> all-trans-Octaprenyl diphosphate + 5 Diphosphate (R09248, EC 2.5.1.90). Catalysed by octaprenyl-diphosphate synthase: ispB (SOPEG_1247).
